# RNA processing > organelle machinery > pre-mRNA splicing > mitochondrial RNA splicing > splicing factor (ABO5)

Organism: Brassica oleracea
Source: MapMan bin assignment (PLAZA 5.0)

Genes assigned to this bin (1):
- BolC6t36524H

Identifier: 16.11.4.2.3
Parent bin: RNA processing > organelle machinery > pre-mRNA splicing > mitochondrial RNA splicing
